Glycogen biosynthesis in Larus smithsonianus

Class: Glycan biosynthesis. Proteins placed by automatic annotation (unreviewed entries).

Member: glycogen(starch) synthase (EC 2.4.1.11). Genes: Gys2_0 (LARSMI_R11819, A0A852G4H8), Gys2_1 (LARSMI_R05763, A0A852GMN9)
  [(1->4)-alpha-D-glucosyl](n) + UDP-alpha-D-glucose = [(1->4)-alpha-D-glucosyl](n+1) + UDP + H(+) [RHEA:18549]
Member: UTP--glucose-1-phosphate uridylyltransferase (EC 2.7.7.9). Genes: Ugp2 (LARSMI_R08229, A0A852HAD3)
  alpha-D-glucose 1-phosphate + UTP + H(+) = UDP-alpha-D-glucose + diphosphate [RHEA:19889]
